Organism: Lotus japonicus
Source: MapMan bin assignment (MapMan store resource 543)

Protein factor (1):
lotjagi4g1v0116300

Protein factor (1):
lotjagi1g1v0764200

Protein factor (2):
lotjagi1g1v0744200_lc, lotjagi5g1v0261800

Regulatory protein (DDX5) (2):
lotjagi3g1v0025200, lotjagi4g1v0229400

Accessory protein activities (8):
lotjagi1g1v0487100 lotjagi1g1v0704400 lotjagi2g1v0319900 lotjagi3g1v0526200 lotjagi3g1v0544900 lotjagi4g1v0383300 lotjagi5g1v0035800 lotjagi5g1v0320000

MapMan bin: RNA processing > pre-RNA splicing > U2-type-intron-specific major spliceosome > U1 small nuclear ribonucleoprotein particle (snRNP)
Identifier: 16.1.1.1
Parent bin: RNA processing > pre-RNA splicing > U2-type-intron-specific major spliceosome
Child terms with annotated genes: RNA processing > pre-RNA splicing > U2-type-intron-specific major spliceosome > U1 small nuclear ribonucleoprotein particle (snRNP) > protein factor (U1-70K) (1); RNA processing > pre-RNA splicing > U2-type-intron-specific major spliceosome > U1 small nuclear ribonucleoprotein particle (snRNP) > protein factor (U1A) (1); RNA processing > pre-RNA splicing > U2-type-intron-specific major spliceosome > U1 small nuclear ribonucleoprotein particle (snRNP) > protein factor (U1C) (2); RNA processing > pre-RNA splicing > U2-type-intron-specific major spliceosome > U1 small nuclear ribonucleoprotein particle (snRNP) > regulatory protein (DDX5) of pre-mRNA splicing (2); RNA processing > pre-RNA splicing > U2-type-intron-specific major spliceosome > U1 small nuclear ribonucleoprotein particle (snRNP) > accessory protein activities (8)
